Glycerophospholipid metabolism in Streptomyces silvensis

Class: Membrane lipid metabolism. Proteins placed by automatic annotation (unreviewed entries).

Member: glycerol-3-phosphate dehydrogenase [NAD(P)(+)] (EC 1.1.1.94); glycerol-3-phosphate dehydrogenase (NAD(+)) (EC 1.1.1.8). Genes: gpsA (AT728_19835, A0A0W7X727)
  sn-glycerol 3-phosphate + NAD(+) = dihydroxyacetone phosphate + NADH + H(+) [RHEA:11092]
  sn-glycerol 3-phosphate + NADP(+) = dihydroxyacetone phosphate + NADPH + H(+) [RHEA:11096]
